NAD(+) biosynthesis in Medicago truncatula

Class: Cofactor biosynthesis. Proteins placed by automatic annotation (unreviewed entries).

Sub-pathway: iminoaspartate from L-aspartate (oxidase route)
Step 1 of 1: L-aspartate oxidase (EC 1.4.3.16). Genes: MTR_6g007070 (G7KIS1)
  L-aspartate + O2 = iminosuccinate + H2O2 [RHEA:25876]

Sub-pathway: nicotinate D-ribonucleotide from nicotinate
Step 1 of 1: nicotinate phosphoribosyltransferase (EC 6.3.4.21). Genes: MTR_5g017050 (G7K6L6), MTR_4g094805 (Q6XQM5)
  5-phospho-alpha-D-ribose 1-diphosphate + nicotinate + ATP + H2O = nicotinate beta-D-ribonucleotide + ADP + phosphate + diphosphate [RHEA:36163]

Sub-pathway: quinolinate from iminoaspartate
Step 1 of 1: quinolinate synthase (EC 2.5.1.72). Genes: MTR_4g104680 (A0A072UQY1)
  iminosuccinate + dihydroxyacetone phosphate = quinolinate + phosphate + 2 H2O + H(+) [RHEA:25888]

Sub-pathway: nicotinate D-ribonucleotide from quinolinate
Step 1 of 1: nicotinate-nucleotide diphosphorylase (carboxylating) (EC 2.4.2.19). Genes: B7FHY3, MTR_1g030750 (A0A072VQY4)
  nicotinate beta-D-ribonucleotide + CO2 + diphosphate = quinolinate + 5-phospho-alpha-D-ribose 1-diphosphate + 2 H(+) [RHEA:12733]

Sub-pathway: deamido-NAD(+) from nicotinate D-ribonucleotide
Step 1 of 1: nicotinate-nucleotide adenylyltransferase (EC 2.7.7.18); nicotinamide-nucleotide adenylyltransferase (EC 2.7.7.1). Genes: MTR_5g095960 (G7KEH1)
  nicotinate beta-D-ribonucleotide + ATP + H(+) = deamido-NAD(+) + diphosphate [RHEA:22860]
  beta-nicotinamide D-ribonucleotide + ATP + H(+) = diphosphate + NAD(+) [RHEA:21360]

Sub-pathway: NAD(+) from deamido-NAD(+) (L-Gln route)
Step 1 of 1: NAD(+) synthase (glutamine-hydrolyzing) (EC 6.3.5.1). Genes: MTR_8g099885 (A0A072U616)
  deamido-NAD(+) + L-glutamine + ATP + H2O = L-glutamate + AMP + diphosphate + NAD(+) + H(+) [RHEA:24384]

Not placed at a step:
Other members. Genes: I3S643, I3T1H1, A0A072UNQ6
